SNARE interactions in vesicular transport - Buteo buteo (common buzzard)
KEGG pathway bbut04130
Organism: Buteo buteo (common buzzard) (Eukaryotes > Animals > Birds > Accipitriformes)
Derived from the reference map by orthology, which does not show that the pathway is active here.
Only part of this genome's gene assignments is listed here.
Class: Genetic Information Processing > Folding, sorting and degradation

Interactions and regulation (reference wiring, genes placed by orthology)
* VAMP1/142032804 [VAMP2]/142037683 [VAMP2] activates the complex of SNAP23 + STX1A/STX4.
* VAMP4 activates the complex of SNAP23 + STX1A/STX4.
* VAMP4 activates the complex of STX16 + STX6.
* YKT6 activates STX7.
* BET1L/BET1 activates the complex of SEC22B + GOSR2 + STX5.
* SEC22B activates the complex of BNIP1 + USE1 + STX18.

Genes
* STX1A (142032936): syntaxin 1A [K04560]
* STX7 (142034438): syntaxin 7 [K08488]
* STX16 (142026762): syntaxin 16 [K08489]
* STX5 (142045587): syntaxin 5 [K08490]
* STX17 (142028880): syntaxin 17 [K08491]
* STX18 (142028933): syntaxin 18 [K08492]
* GOSR1 (142033122): Golgi SNAP receptor complex member 1 [K08495]
* GOSR2 (142034600): Golgi SNAP receptor complex member 2 [K08496]
* BNIP1 (142044322): protein transport protein SEC20 [K08497]
* STX6 (142035895): syntaxin 6 [K08498]
* BET1L (142040538): blocked early in transport 1 [K08504]
* BET1 (142040983): blocked early in transport 1 [K08504]
* USE1 (142035680): unconventional SNARE in the endoplasmic reticulum protein 1 [K08507]
* SNAP23 (142032232): synaptosomal-associated protein 23 [K08508]
* SNAP29 (142037311): synaptosomal-associated protein 29 [K08509]
* VAMP1 (142033918): vesicle-associated membrane protein 1 [K08510]
* VAMP8 (142038348): vesicle-associated membrane protein 8 [K08512]
* VAMP4 (142035853): vesicle-associated membrane protein 4 [K08513]
* 142037662: vesicle-associated membrane protein 5 [K08514]
* VAMP7 (142043212): vesicle-associated membrane protein 7 [K08515]
* YKT6 (142038365): synaptobrevin homolog YKT6 [K08516]
* SEC22B (142035835): vesicle transport protein SEC22 [K08517]
* STX4 (142026069): syntaxin 4 [K13502]
* 142032804: vesicle-associated membrane protein 2-like [K13504]
* 142037683: vesicle-associated membrane protein 2-like [K13504]
